One subsystem of EMBL GEMs Phycicoccus dokdonensis DSM 22329, a genome-scale metabolic model of Phycicoccus dokdonensis DSM 22329: 19 reactions and 12 genes.
The model file names no subsystems; reactions are grouped by the subsystem or pathway that their identifiers have in BiGG, VMH, KEGG or MetaCyc, so a group may be only a fragment of its pathway.

1. Homoserine O trans acetylase, EC 2.3.1.31
   Acetyl-CoA + L-Homoserine <-> Coenzyme A + O Acetyl L homoserine  (cytosol)
   Genes: WP_091781332.1

2. O acetylhomoserine  thiol  lyase, EC 2.5.1.49
   Hydrogen sulfide + O Acetyl L homoserine -> Acetate + H+ + L-Homocysteine  (cytosol)

3. Adenosylhomocysteinase, EC 3.3.1.1
   S-Adenosyl-L-homocysteine + H2O <-> Adenosine + L-Homocysteine  (cytosol)
   Genes: WP_091784482.1

4. Cystathionine beta synthase, EC 4.2.1.22
   L-Homocysteine + L-Serine -> L-Cystathionine + H2O  (cytosol)
   Genes: WP_091785245.1

5. Cystathionine g lyase, EC 4.4.1.1
   L-Cystathionine + H2O -> 2-Oxobutanoate + L-Cysteine + Ammonium  (cytosol)
   Genes: WP_091780646.1

6. O-succinylhomoserine lyase (L-cysteine), EC 2.5.1.48
   L-Cysteine + O-Succinyl-L-homoserine -> L-Cystathionine + H+ + Succinate  (cytosol)
   Genes: WP_091780646.1

7. Cystathionine b-lyase, EC 4.4.1.8
   L-Cystathionine + H2O -> L-Homocysteine + Ammonium + Pyruvate  (cytosol)
   Genes: WP_091780646.1 or WP_091781287.1 or WP_091782239.1

8. Homocysteine S-methyltransferase, EC 2.1.1.10
   S-Adenosyl-L-methionine + L-Homocysteine -> S-Adenosyl-L-homocysteine + H+ + L-Methionine  (cytosol)
   Genes: WP_091788582.1

9. Cytosine 5 methyltransferase, EC 2.1.1.37
   S-Adenosyl-L-methionine + Cytosine <-> S-Adenosyl-L-homocysteine + H+ + 5-Methylcytosine  (cytosol)

10. Methionine adenosyltransferase, EC 2.5.1.6
   ATP + H2O + L-Methionine -> S-Adenosyl-L-methionine + Phosphate + Diphosphate  (cytosol)
   Genes: WP_091783012.1

11. Methionine oxidation (spontaneous)
   Hydrogen peroxide + L-Methionine -> H2O + L-Methionine Sulfoxide  (cytosol)
   Genes: none (spontaneous)

12. L-methionine-S-oxide reductase, EC 1.8.4.14
   L-Methionine Sulfoxide + Reduced thioredoxin -> H2O + L-Methionine + Oxidized thioredoxin  (cytosol)
   Genes: WP_091785232.1 and WP_091787670.1

13. Methionine oxidation 2 (spontaneous)
   Hydrogen peroxide + L-Methionine -> H2O + L-methionine-R-sulfoxide  (cytosol)
   Genes: none (spontaneous)

14. L-methionine-R-sulfoxide reductase, EC 1.8.4.14
   L-methionine-R-sulfoxide + Reduced thioredoxin -> H2O + L-Methionine + Oxidized thioredoxin  (cytosol)
   Genes: WP_091781888.1

15. Methionine synthase, EC 2.1.1.13
   5-Methyltetrahydrofolate + L-Homocysteine -> H+ + L-Methionine + 5,6,7,8-Tetrahydrofolate  (cytosol)
   Genes: WP_091782461.1

16. METS, EC 2.1.1.13
   5-Methyltetrahydrofolate + L-Homocysteine -> L-Methionine + 5,6,7,8-Tetrahydrofolate  (cytosol)
   Genes: WP_091782461.1

17. Homoserine O-succinyltransferase, EC 2.3.1.46
   L-Homoserine + Succinyl-CoA -> Coenzyme A + O-Succinyl-L-homoserine  (cytosol)

18. O-succinylhomoserine lyase (H2S), EC 2.5.1.48
   Hydrogen sulfide + O-Succinyl-L-homoserine -> H+ + L-Homocysteine + Succinate  (cytosol)
   Genes: WP_091780646.1

19. O succinylhomoserine lyase  elimination   reversible, EC 4.2.99.9
   H2O + O-Succinyl-L-homoserine -> 2-Oxobutanoate + H+ + Ammonium + Succinate  (cytosol)
   Genes: WP_091780646.1

Genes: WP_091784482.1, WP_091780646.1, WP_091781287.1, WP_091782239.1, WP_091785245.1, WP_091788582.1, WP_091781332.1, WP_091783012.1, WP_091782461.1, WP_091785232.1, WP_091787670.1, WP_091781888.1

Subsystem: Methionine Metabolism